Fatty acids biosynthesis in Shigella flexneri 2a 301

Genome GCF_000006925.2 (Gammaproteobacteria); 15 of 15 orthologous groups present.

- AccA, Acetyl-CoA carboxylase alpha subunit (COG0825; EC 6.4.1.2): SF0175 (NP_706130.1, 319 aa)
- AccB, Biotin carboxyl carrier protein (COG0511): SF3293 (NP_709050.1, 156 aa)
- AccC, Biotin carboxylase (COG0439; EC 6.3.4.14): SF3294 (NP_709051.2, 449 aa)
- AccD, Acetyl-CoA carboxylase beta subunit (COG0777; EC 6.4.1.2): SF2392 (NP_708198.2, 304 aa)
- FabD, Malonyl CoA-acyl carrier protein transacylase (COG0331; EC 2.3.1.39): SF1096 (NP_707008.1, 309 aa)
- FabH, 3-oxoacyl-[acyl-carrier-protein] synthase III (COG0332; EC 2.3.1.41;EC 2.3.1.180): SF1095 (NP_707007.1, 317 aa)
- FabG, 3-oxoacyl-[acyl-carrier-protein] reductase (COG1028; EC 1.1.1.100): SF0510 (NP_706451.2, 248 aa), SF1097 (NP_707009.1, 244 aa), SF1273 (NP_707178.1, 252 aa), SF1627 (NP_707503.1, 240 aa), SF1644 (NP_707519.1, 206 aa), SF2480 (NP_708278.2, 263 aa), SF2588 (NP_708380.1, 270 aa), SF2728 (NP_708512.1, 259 aa), SF2852 (NP_708631.1, 253 aa), SF2888 (NP_708665.2, 247 aa), SF3049 (NP_708820.1, 294 aa), SF4093 (NP_709811.1, 268 aa), SF4241 (NP_709952.1, 237 aa), SF4282 (NP_709993.2, 263 aa)
- FabA, 3-hydroxymyristoyl/3-hydroxydecanoyl-[acyl carrier protein] dehydratase (COG0764; EC 4.2.1.59): SF0170 (NP_706125.2, 151 aa), SF0954 (NP_706876.1, 172 aa)
- FabI, Enoyl-[acyl-carrier-protein] reductase (COG0623; EC 1.3.1.9): SF1293 (NP_707197.1, 262 aa)
- FabB, 3-oxoacyl-[acyl-carrier-protein] synthase (COG0304; EC 2.3.1.41): SF1099 (NP_707011.1, 413 aa), SF2399 (NP_708205.1, 413 aa)
- PaaJ, Acetyl-CoA acetyltransferase (COG0183; EC 2.3.1.9): SF2420 (NP_708224.1, 436 aa), SF2854 (NP_708633.2, 393 aa), SF3921 (NP_709649.1, 387 aa)
- FadB, 3-hydroxyacyl-CoA dehydrogenase (COG1250; EC 1.1.1.35): SF2419 (NP_708223.1, 714 aa), SF3922 (NP_709650.2, 729 aa)
- CaiD, Enoyl-CoA hydratase/carnithine racemase (COG1024; EC 4.2.1.17;EC 4.2.1.149): SF0033 (NP_705992.1, 297 aa), SF2419 (NP_708223.1, 714 aa), SF2904 (NP_708680.4, 275 aa), SF3922 (NP_709650.2, 729 aa)
- CaiA, Acyl-CoA dehydrogenase (COG1960; EC 1.3.99.-): SF0036 (NP_705995.1, 380 aa), SF0271 (NP_706224.4, 826 aa), SF4340 (NP_710050.1, 460 aa)
- AcpP, Acyl carrier protein (COG0236): CP0124 (NP_858257.1, 78 aa), SF1098 (NP_707010.1, 78 aa), SF3023 (NP_708794.1, 82 aa)
